MapMan bin: Chromatin organisation > nucleosome remodeling > ISWI chromatin remodeling complexes > ISWI-CRA complex > component RINGLET/RLT
Species: Utricularia gibba
Database: MapMan bin assignment (PLAZA 5.0)
Identifier: 12.4.2.3.1
Parent bin: Chromatin organisation > nucleosome remodeling > ISWI chromatin remodeling complexes > ISWI-CRA complex

Genes assigned to this bin (2):
- unitig_27.g24975
- unitig_37.g12875
